Tricarboxylic acid cycle in Alteromonas hispanica

Class: Carbohydrate metabolism. Proteins placed by automatic annotation (unreviewed entries).

Sub-pathway: isocitrate from oxaloacetate
Step 1 of 2: citrate synthase (unknown stereospecificity) (EC 2.3.3.16); citrate (Si)-synthase (EC 2.3.3.1). Genes: GTW09_01190 (A0A6L9MPT5)
  oxaloacetate + acetyl-CoA + H2O = citrate + CoA + H(+) [RHEA:16845]
Step 1 of 2: citrate synthase (unknown stereospecificity) (EC 2.3.3.16); citrate (Si)-synthase (EC 2.3.3.1); 2-methylcitrate synthase (EC 2.3.3.5). Genes: prpC (GTW09_12775, A0A6L9MVX2)
  oxaloacetate + acetyl-CoA + H2O = citrate + CoA + H(+) [RHEA:16845]
  propanoyl-CoA + oxaloacetate + H2O = (2S,3S)-2-methylcitrate + CoA + H(+) [RHEA:23780]
Step 2 of 2: aconitate hydratase (EC 4.2.1.3). Genes: acnA (GTW09_14925, A0A6L9MX26)
  citrate = D-threo-isocitrate [RHEA:10336]

Sub-pathway: succinate from succinyl-CoA (ligase route)
Step 1 of 1: succinate--CoA ligase (ADP-forming) (EC 6.2.1.5); succinate--CoA ligase (GDP-forming) (EC 6.2.1.4). Genes: sucC (GTW09_01155, A0A6L9MPE3), sucD (GTW09_01150, A0A6L9MPS7)
  succinate + ATP + CoA = succinyl-CoA + ADP + phosphate [RHEA:17661]
  GTP + succinate + CoA = succinyl-CoA + GDP + phosphate [RHEA:22120]

Sub-pathway: fumarate from succinate (eukaryal route)
Step 1 of 1: succinate dehydrogenase (EC 1.3.5.1). Genes: sdhA (GTW09_01175, A0A6L9MQJ0)
  a quinone + succinate = fumarate + a quinol [RHEA:40523]

Sub-pathway: (S)-malate from fumarate
Step 1 of 1: fumarate hydratase (EC 4.2.1.2). Genes: fumC (GTW09_13805, A0A6L9MY68)
  (S)-malate = fumarate + H2O [RHEA:12460]

Not placed at a step:
Other members. Genes: sdhD (GTW09_01180, A0A6L9MPL0)
